A KEGG organism pathway
Organism: Treponema putidum (Prokaryotes > Bacteria > Spirochaetota > Treponema)
Derived from the reference map by orthology, which does not show that the pathway is active here.

## Reaction sequence 1
1) Glycine + Lipoylprotein <=> [Protein]-S8-aminomethyldihydrolipoyllysine + CO2 (R03425, EC 1.4.4.2). Catalysed by glycine cleavage system P protein (glycine dehydrogenase) subunit 1: JO40_11440; glycine cleavage system P protein (glycine dehydrogenase) subunit 2: JO40_11435.
2) [Protein]-S8-aminomethyldihydrolipoyllysine + Tetrahydrofolate <=> Dihydrolipoylprotein + 5,10-Methylenetetrahydrofolate + Ammonia (R04125, EC 2.1.2.10). Catalysed by glycine cleavage system T protein (aminomethyltransferase): JO40_11450.
3) Dihydrolipoylprotein => Lipoylprotein. Dihydrolipoylprotein + NAD+ <=> Lipoylprotein + NADH + H+ (R03815, EC 1.8.1.4). Catalysed by dihydrolipoyl dehydrogenase: JO40_11460.
4) From the substrate of step 2: Glycine + Tetrahydrofolate => Ammonia + 5,10-Methylenetetrahydrofolate. Glycine + Tetrahydrofolate + NAD+ <=> 5,10-Methylenetetrahydrofolate + Ammonia + CO2 + NADH + H+ (R01221, EC 1.4.1.27). Catalysed by glycine cleavage system P protein (glycine dehydrogenase) subunit 1: JO40_11440; glycine cleavage system P protein (glycine dehydrogenase) subunit 2: JO40_11435; dihydrolipoyl dehydrogenase: JO40_11460; glycine cleavage system T protein (aminomethyltransferase): JO40_11450; glycine cleavage system H protein: JO40_11445.

## Further reactions
O-Phospho-L-homoserine => L-Threonine. O-Phospho-L-homoserine + H2O <=> L-Threonine + Orthophosphate (R01466, EC 4.2.3.1). Catalysed by threonine synthase: JO40_03505, JO40_01655.
Glycine <=> L-Serine. 5,10-Methylenetetrahydrofolate + Glycine + H2O <=> Tetrahydrofolate + L-Serine (R00945, EC 2.1.2.1). Catalysed by glycine hydroxymethyltransferase: JO40_03455.
L-Serine => Pyruvate. L-Serine <=> Pyruvate + Ammonia (R00220, EC 4.3.1.17). Catalysed by L-serine dehydratase: JO40_11760, JO40_11765.
Betaine aldehyde => Betaine. Betaine aldehyde + NAD+ + H2O <=> Betaine + NADH + 2 H+ (R02565, EC 1.2.1.8). Catalysed by betaine-aldehyde dehydrogenase: JO40_06215.
Betaine aldehyde => Betaine. Betaine aldehyde + NADP+ + H2O <=> Betaine + NADPH + 2 H+ (R02566, EC 1.2.1.8). Catalysed by betaine-aldehyde dehydrogenase: JO40_06215.
L-Threonine <=> Glycine. L-Threonine <=> Glycine + Acetaldehyde (R00751, EC 4.1.2.48). Catalysed by threonine aldolase: JO40_03870.
Glycine <=> L-2-Amino-3-oxobutanoic acid. Acetyl-CoA + Glycine <=> CoA + L-2-Amino-3-oxobutanoic acid (R00371, EC 2.3.1.29). Catalysed by glycine C-acetyltransferase: JO40_01610.
Glycine <=> L-Allothreonine. L-Allothreonine <=> Glycine + Acetaldehyde (R06171, EC 4.1.2.48). Catalysed by threonine aldolase: JO40_03870.
D-Glycerate <=> Hydroxypyruvate. D-Glycerate + NAD+ <=> Hydroxypyruvate + NADH + H+ (R01388, EC 1.1.1.29). Catalysed by glycerate dehydrogenase: JO40_11425.
D-Glycerate => 2-Phospho-D-glycerate. D-Glycerate + ATP <=> 2-Phospho-D-glycerate + ADP (R08572, EC 2.7.1.165). Catalysed by glycerate 2-kinase: JO40_05345.
2-Phospho-D-glycerate <=> 3-Phospho-D-glycerate (R01518, EC 5.4.2.11). Catalysed by 2,3-bisphosphoglycerate-dependent phosphoglycerate mutase: gpmA (JO40_10710).

Name of this pathway: Glycine, serine and threonine metabolism - Treponema putidum
KEGG pathway tpk00260
Class: Metabolism > Amino acid metabolism

## Modules complete in this genome
Glycine cleavage system (M00621)
